modelBC (27410/27410-2020-group-project-group-7_vibrio-natriegens): genome-scale metabolic model of Vibrio natriegens NBRC 15636 = ATCC 14048 = DSM 759
File modelBC.xml in the GitHub repository 27410/27410-2020-group-project-group-7_vibrio-natriegens.
Description: This model was built with CarveMe version 1.4.0

The model has 2483 reactions, 1578 metabolites and 1382 genes. Metabolites by compartment: cytosol 951, periplasm 336, extracellular space 291.
The model file names no subsystems; reactions are grouped by the subsystem or pathway that their identifiers have in BiGG, VMH, KEGG or MetaCyc, so a group may be only a fragment of its pathway.

Subsystems (reactions, genes):
- Exchange and demand reactions: 288, 0
- Transport, Inner Membrane: 232, 210
- Transport, Outer Membrane Porin: 220, 12
- Cofactor and Prosthetic Group Biosynthesis: 170, 175
- Glycerophospholipid metabolism: 151, 22
- Transport: 132, 179
- Nucleotide Salvage Pathway: 131, 81
- Alternate Carbon Metabolism: 131, 133
- Cell Envelope Biosynthesis: 110, 42
- Membrane Lipid Metabolism: 61, 38
- Inorganic Ion Transport and Metabolism: 49, 58
- Transport, extracellular: 44, 50
- Transport, Outer Membrane: 43, 20
- Lipopolysaccharide Biosynthesis / Recycling: 42, 30
- Arginine and proline metabolism: 39, 38
- Oxidative Phosphorylation: 39, 65
- Murein Recycling: 32, 28
- Reactions with no subsystem: 30, 23
- Purine and Pyrimidine Biosynthesis: 24, 25
- Glycolysis / Gluconeogenesis: 24, 40
- Methionine Metabolism: 22, 19
- Tyrosine, Tryptophan, and Phenylalanine Metabolism: 22, 28
- Valine, leucine, and isoleucine metabolism: 20, 21
- Pyruvate metabolism: 16, 30
- Nitrogen metabolism: 16, 20
- Citric Acid Cycle: 14, 23
- Cysteine Metabolism: 14, 31
- Histidine metabolism: 14, 13
- Fatty acid synthesis: 14, 4
- PHAs Metabolism: 14, 2
- Aromatic Compounds Degradation, B Ketoadipate pathway: 13, 14
- Glycine and Serine Metabolism: 13, 24
- Threonine and Lysine Metabolism: 13, 19
- Pentose phosphate pathway: 13, 14
- Carbohydrates and related molecules: 12, 6
- Murein Biosynthesis: 12, 9
- Folate Metabolism: 11, 14
- Alanine and Aspartate Metabolism: 10, 14
- Amino acids and related molecules: 9, 4
- Lysine metabolism: 8, 6
- Fatty Acid Metabolism: 7, 5
- Valine, leucine and isoleucine degradation: 7, 6
- Energy Metabolism: 7, 6
- Anaplerotic Reactions: 7, 12
- Lipids: 6, 3
- Glutamate metabolism: 6, 11
- Amino Acid Metabolism: 5, 5
- Methylglyoxal Metabolism: 5, 7
- Glycine, serine and threonine metabolism: 5, 6
- Fatty acid activation: 5, 3
- Glyoxylate and dicarboxylate metabolism: 5, 7
- NAD Metabolism: 5, 3
- Tyrosine metabolism: 4, 1
- 4 hydroxyphenylacetate catabolism: 4, 2
- Vitamins and Cofactor Biosynthesis: 4, 2
- ATP-driven transport: 4, 12
- Phosphate and sulfur: 4, 1
- Xylan Metabolism: 4, 1
- Aromatic Acid Breakdown: 3, 6
- Fatty Acid Degradation: 3, 5
- Riboflavin metabolism: 3, 4
- Glycerolipid metabolism: 3, 5
- Starch and sucrose metabolism: 3, 1
- Nucleotides: 3, 3
- Central Metabolism: 3, 4
- Galactose metabolism: 3, 2
- Glycine, serine, alanine, and threonine metabolism: 3, 3
- Glyoxylate Metabolism: 3, 3
- Propanoate metabolism: 2, 5
- Sulfur metabolism: 2, 4
- Alternate Carbon and Nitrogen source, Amines and Polyamines Metabolism: 2, 3
- Butanoate metabolism: 2, 3
- Other Amino Acid Metabolism: 2, 4
- Nucleotide Metabolism: 2, 2
- Putative Transporters: 2, 2
- Mannan Metabolism: 2, 1
- Glucan Metabolism: 2, 1
- Calvin cycle/Pentose phosphate pathway: 2, 2
- Nitrite metabolism: 2, 2
- Mannitol Metabolism: 2, 0
- Oxidoreduction of electron transfer metabolites: 2, 2
- Biomass and maintenance functions: 2, 3
- Gluconeogenesis: 2, 0
- Respiration: 2, 2
- Pentose and glucuronate interconversions: 2, 2
- Benzoate degradation: 1, 2
- Urea cycle and metabolism of amino groups: 1, 2
- Alternate Carbon, Butanediol Metabolism: 1, 3
- Purine metabolism (De novo): 1, 1
- IMP Biosynthesis: 1, 2
- Stickland Reaction: 1, 1
- Redox Metabolism: 1, 3
- Purine metabolism: 1, 1
- Urea cycle/amino group metabolism: 1, 1
- ARG transport: 1, 1
- Cellulose Metabolism: 1, 1
- Pyrimidine metabolism: 1, 1
- Phenylacetyl-CoA pathway: 1, 3
- Tetrahydrobiopterin: 1, 1
- Pyrimidine catabolism: 1, 1
- Methane metabolism: 1, 5
- Wood Ljungadhl Pathway: 1, 1
- Iron uptake and metabolism: 1, 3
- Membrane bioenergetics: 1, 1
- Photosynthesis: 1, 1
- Glycolysis: 1, 2
- One carbon pool by folate: 1, 1
- Glutathione metabolism: 1, 1
- Terpenoid backbone biosynthesis: 1, 2
- Channel-type facilitator: 1, 5
- Laminarine Metabolism: 1, 1
- Polyprenyl Metabolism: 1, 1
- Inositol phosphate metabolism: 1, 0
- Inositol Metabolism: 1, 1
- Other: 1, 0
- Nitrate Reduction Pathway: 1, 1
- ORN transport: 1, 3
- Aromatic Compound degradation: 1, 0
- TCA cycle: 1, 1
- Phenylalanine metabolism: 1, 10
- Homogentisate Pathway: 1, 1
- Vitamin B6 metabolism: 1, 1
- Raffinose Metabolism: 1, 1
- Alternate Carbon source: 1, 0
- Carbon fixation: 1, 0
- Fructose and mannose metabolism: 1, 0
- PEP-dependent transporter: 1, 2
- Secondary transporters: 1, 1
- Glycogen and sucrose metabolism: 1, 1
- Alanine, aspartate and glutamate metabolism: 1, 1
- SUCC transport: 1, 1
- FUM transport: 1, 2
- Cofactor and Prosthetic Group Metabolism: 1, 4
- Thiamine metabolism: 1, 1
- Tryptophan metabolism: 1, 4
- UREA CYCLE: 1, 7
- Transport, ABC system: 1, 5
- Nucleotides and nucleic acids: 1, 3

Biomass reaction Biomass reaction: 0.000215957 10-Formyltetrahydrofolate + 0.497466 L-Alanine + 0.000215957 S-Adenosyl-L-methionine + 0.286451 L-Arginine + 0.233442 L-Asparagine + 0.233442 L-Aspartate + 52.4155 ATP + 0.00504062 Calcium + 0.00504062 Chloride + 0.000557809 Coenzyme A + 9.68419e-05 Co2+ + 0.129292 CTP + 0.000686609 Cu2+ + 0.0886878 L-Cysteine + 0.0253397 DATP + 0.0261638 DCTP + 0.0261638 DGTP + 0.0253397 DTTP + 0.000215957 Flavin adenine dinucleotide oxidized + 0.00650293 Fe2+ + 0.00756142 Fe3+ + 0.254849 L-Glutamine + 0.254849 L-Glutamate + 0.59329 Glycine + 0.208303 GTP + 47.0666 H2O + 0.0917461 L-Histidine + 0.281354 L-Isoleucine + 0.189029 Potassium + 0.436303 L-Leucine + 0.332324 L-Lysine + 0.148832 L-Methionine + 0.00840103 Magnesium + 0.000215957 5,10-Methylenetetrahydrofolate + 0.000669178 Mn2+ + 9.68419e-05 Menaquinol 8 + 0.00177318 Nicotinamide adenine dinucleotide + 0.000432883 Nicotinamide adenine dinucleotide phosphate + 0.179414 L-Phenylalanine + 0.214074 L-Proline + 0.000215957 Pyridoxal 5'-phosphate + 0.000215957 Riboflavin + 0.208977 L-Serine + 0.004201 Sulfate + 0.000215957 5,6,7,8-Tetrahydrofolate + 0.000215957 Thiamine diphosphate + 0.245675 L-Threonine + 0.0550478 L-Tryptophan + 0.133541 L-Tyrosine + 0.0968419 Undecaprenyl-diphospho-N-acetylmuramoyl-(N-acetylglucosamine)-L-ala-D-glu-meso-2,6-diaminopimeloyl-D-ala-D-ala + 0.139553 UTP + 0.409798 L-Valine + 0.000330231 Zinc => 52.2462 ADP + 52.2462 H+ + 52.242 Phosphate + 0.749462 Diphosphate